reactive oxygen species degradation in Ectocarpus fasciculatus
Subsystem of 16bestgem Ectocarpus fasciculatus MALE, a genome-scale metabolic model of Ectocarpus fasciculatus. It holds 4 reactions and 61 genes.

- 2 hydrogen peroxide => 2 H2O + dioxygen in the cytosol. hydrogen-peroxide:hydrogen-peroxide oxidoreductase, encoded by (E_fasciculatus_M_contig56_14897_1) or (E_fasciculatus_M_contig56_14891_1 and E_fasciculatus_M_contig56_14892_1) or (E_fasciculatus_M_contig21_7051_1) or (E_fasciculatus_M_contig193_6054_1) or (E_fasciculatus_M_contig89_18330_1) or (E_fasciculatus_M_contig101_813_1) or (E_fasciculatus_M_contig2_6437_1) or (E_fasciculatus_M_contig298_9776_1 and E_fasciculatus_M_contig138_3155_1 and E_fasciculatus_M_contig281_9354_1 and E_fasciculatus_M_contig298_9777_1 and E_fasciculatus_M_contig56_14898_1 and E_fasciculatus_M_contig298_9775_1) or (E_fasciculatus_M_contig179_5296_1 and E_fasciculatus_M_contig56_14897_1 and E_fasciculatus_M_contig21_7051_1) or (E_fasciculatus_M_contig231_7810_1) or (E_fasciculatus_M_contig193_6055_1) or (E_fasciculatus_M_contig193_6053_1) or (E_fasciculatus_M_contig138_3155_1) or (E_fasciculatus_M_contig89_18331_1) or (E_fasciculatus_M_contig179_5296_1) or (E_fasciculatus_M_contig281_9354_1 and E_fasciculatus_M_contig298_9776_1 and E_fasciculatus_M_contig298_9775_1) or (E_fasciculatus_M_contig56_14898_1) or (E_fasciculatus_M_contig126_2417_1 and E_fasciculatus_M_contig2_6437_1) or (E_fasciculatus_M_contig298_9776_1 and E_fasciculatus_M_contig138_3155_1 and E_fasciculatus_M_contig281_9354_1 and E_fasciculatus_M_contig298_9777_1 and E_fasciculatus_M_contig56_14898_1 and E_fasciculatus_M_contig56_14897_1 and E_fasciculatus_M_contig21_7051_1 and E_fasciculatus_M_contig298_9775_1 and E_fasciculatus_M_contig179_5296_1) or (E_fasciculatus_M_contig281_9354_1) or (E_fasciculatus_M_contig89_18329_1) or (E_fasciculatus_M_contig126_2417_1) or (E_fasciculatus_M_contig52_14393_1) or (E_fasciculatus_M_contig298_9776_1 and E_fasciculatus_M_contig298_9775_1) or (E_fasciculatus_M_contig89_18331_1 and E_fasciculatus_M_contig89_18330_1).
- 2 glutathione + hydrogen peroxide => glutathione disulfide + 2 H2O in the cytosol. Glutathione:hydrogen-peroxide oxidoreductase, encoded by (E_fasciculatus_M_contig185_5624_1) or (E_fasciculatus_M_contig68_16394_1) or (E_fasciculatus_M_contig199_6229_1) or (E_fasciculatus_M_contig47_13589_1 and E_fasciculatus_M_contig41_12713_1) or (E_fasciculatus_M_contig100_729_1) or (E_fasciculatus_M_contig37_11655_1) or (E_fasciculatus_M_contig47_13589_1) or (E_fasciculatus_M_contig41_12713_1) or (E_fasciculatus_M_contig32_10650_1) or (E_fasciculatus_M_contig37_11656_1 and E_fasciculatus_M_contig37_11655_1) or (E_fasciculatus_M_contig13_2630_1) or (E_fasciculatus_M_contig632_15869_1 and E_fasciculatus_M_contig179_5291_1) or (E_fasciculatus_M_contig30_10175_1) or (E_fasciculatus_M_contig16_4547_1 and E_fasciculatus_M_contig16_4548_1 and E_fasciculatus_M_contig249_8242_1 and E_fasciculatus_M_contig249_8241_1 and E_fasciculatus_M_contig16_4552_1 and E_fasciculatus_M_contig16_4549_1 and E_fasciculatus_M_contig16_4554_1 and E_fasciculatus_M_contig16_4553_1) or (E_fasciculatus_M_contig15_3918_1 and E_fasciculatus_M_contig15_3917_1) or (E_fasciculatus_M_contig88_18260_1) or (E_fasciculatus_M_contig6_15285_1) or (E_fasciculatus_M_contig150_4025_1) or (E_fasciculatus_M_contig35_11305_1) or (E_fasciculatus_M_contig150_4025_1 and E_fasciculatus_M_contig47_13589_1 and E_fasciculatus_M_contig41_12713_1) or (E_fasciculatus_M_contig21_6949_1 and E_fasciculatus_M_contig21_6950_1) or (E_fasciculatus_M_contig37_11656_1).
- hydrogen peroxide + Fe2+ => hydroxyl radical + OH- + Fe3+ in the cytosol. Fenton reaction, no gene assigned.
- 2 superoxide + 2 H+ => hydrogen peroxide + dioxygen in the cytosol. Superoxide:superoxide oxidoreductase, encoded by (E_fasciculatus_M_contig4_12341_1) or (E_fasciculatus_M_contig84_18057_1) or (E_fasciculatus_M_contig64_15951_1 and E_fasciculatus_M_contig116_1781_1 and E_fasciculatus_M_contig116_1779_1 and E_fasciculatus_M_contig116_1780_1) or (E_fasciculatus_M_contig16_4397_1) or (E_fasciculatus_M_contig116_1781_1 and E_fasciculatus_M_contig116_1779_1 and E_fasciculatus_M_contig116_1780_1) or (E_fasciculatus_M_contig64_15951_1) or (E_fasciculatus_M_contig99_19144_1) or (E_fasciculatus_M_contig28_9211_1) or (E_fasciculatus_M_contig116_1781_1) or (E_fasciculatus_M_contig116_1779_1) or (E_fasciculatus_M_contig35_11265_1).

Genes: E_fasciculatus_M_contig56_14897_1, E_fasciculatus_M_contig56_14891_1, E_fasciculatus_M_contig56_14892_1, E_fasciculatus_M_contig21_7051_1, E_fasciculatus_M_contig193_6054_1, E_fasciculatus_M_contig89_18330_1, E_fasciculatus_M_contig101_813_1, E_fasciculatus_M_contig2_6437_1, E_fasciculatus_M_contig298_9776_1, E_fasciculatus_M_contig138_3155_1, E_fasciculatus_M_contig281_9354_1, E_fasciculatus_M_contig298_9777_1, E_fasciculatus_M_contig56_14898_1, E_fasciculatus_M_contig298_9775_1, E_fasciculatus_M_contig179_5296_1, E_fasciculatus_M_contig231_7810_1, E_fasciculatus_M_contig193_6055_1, E_fasciculatus_M_contig193_6053_1, E_fasciculatus_M_contig89_18331_1, E_fasciculatus_M_contig126_2417_1, E_fasciculatus_M_contig89_18329_1, E_fasciculatus_M_contig52_14393_1, E_fasciculatus_M_contig185_5624_1, E_fasciculatus_M_contig68_16394_1, E_fasciculatus_M_contig199_6229_1, E_fasciculatus_M_contig47_13589_1, E_fasciculatus_M_contig41_12713_1, E_fasciculatus_M_contig100_729_1, E_fasciculatus_M_contig37_11655_1, E_fasciculatus_M_contig32_10650_1, E_fasciculatus_M_contig37_11656_1, E_fasciculatus_M_contig13_2630_1, E_fasciculatus_M_contig632_15869_1, E_fasciculatus_M_contig179_5291_1, E_fasciculatus_M_contig30_10175_1, E_fasciculatus_M_contig16_4547_1, E_fasciculatus_M_contig16_4548_1, E_fasciculatus_M_contig249_8242_1, E_fasciculatus_M_contig249_8241_1, E_fasciculatus_M_contig16_4552_1, E_fasciculatus_M_contig16_4549_1, E_fasciculatus_M_contig16_4554_1, E_fasciculatus_M_contig16_4553_1, E_fasciculatus_M_contig15_3918_1, E_fasciculatus_M_contig15_3917_1, E_fasciculatus_M_contig88_18260_1, E_fasciculatus_M_contig6_15285_1, E_fasciculatus_M_contig150_4025_1, E_fasciculatus_M_contig35_11305_1, E_fasciculatus_M_contig21_6949_1, E_fasciculatus_M_contig21_6950_1, E_fasciculatus_M_contig4_12341_1, E_fasciculatus_M_contig84_18057_1, E_fasciculatus_M_contig64_15951_1, E_fasciculatus_M_contig116_1781_1, E_fasciculatus_M_contig116_1779_1, E_fasciculatus_M_contig116_1780_1, E_fasciculatus_M_contig16_4397_1, E_fasciculatus_M_contig99_19144_1, E_fasciculatus_M_contig28_9211_1, E_fasciculatus_M_contig35_11265_1